A KEGG organism pathway
Organism: Rhinolophus ferrumequinum (greater horseshoe bat) (Eukaryotes > Animals > Mammals > Chiroptera)
Genes are placed on KEGG's reference pathway by orthology. The organism may not use every step.

[Interactions and regulation (reference wiring, genes placed by orthology)]
  TGFB1/TGFB2/TGFB3 activates the complex of TGFBR1/117015163 [TGFBR1] + TGFBR2.
  TGFBR1/117015163 [TGFBR1] activates SMAD3 by phosphorylation.
  SMAD3 changes state to SMAD3.
  SMAD3 induces expression of CDKN1A.
  MAPK9 group (MAPK9, MAPK10, MAPK8, 117026302 [JNK]) activates SMAD3 by phosphorylation.
  SMAD3 induces expression of MYC.
  EGR2/EGR3 induces expression of FASLG.
  EGR2/EGR3 binds CREBBP/EP300.
  NFKB1 inhibits NFKB1/RELA.
  NFKB1/RELA induces expression of MMP9 and BCL2.
  NFKB1/RELA dissociates from NFKBIA.
  FASLG activates FAS.
  FAS activates FADD.
  FADD activates the complex of CASP8 + CASP10.
  The complex of CASP8 + CASP10 activates BID and CASP3.
  PIK3CD group (PIK3CD, PIK3CA, PIK3CB, PIK3R1, PIK3R3, PIK3R2) indirectly activates AKT3/AKT1/AKT2 by phosphorylation.
  AKT3/AKT1/AKT2 activates CHUK/IKBKB/IKBKG by phosphorylation.
  AKT3/AKT1/AKT2 inhibits BAD by phosphorylation.
  CHUK/IKBKB/IKBKG activates NFKBIA.
  117029875 [CASP12] activates CASP3.
  TP53 induces expression of BAX, FAS and CDKN1A.
  CDKN1A inhibits the complex of CCNE2/CCNE1 + CDK2 and the complex of CDK2 + CCNA1/CCNA2.
  The complex of CCNE2/CCNE1 + CDK2 activates RB1.
  RB1 dissociates from E2F1/E2F2/E2F3.
  BCL2 inhibits BAX.
  APAF1 activates CASP9.
  APAF1 binds 117012310 [CYC] group (117012310 [CYC], 117017381 [CYC], 117025500 [CYC], 117026373 [CYC], 117026697 [CYC], 117030474 [CYC]).
  CASP9 activates CASP3.
  BIRC5 inhibits CASP9 and CASP3.
  ATP6AP1 binds PRKCA/PRKCB/PRKCG.
  CCNE2/CCNE1 dissociates from RB1.
  JAK1 group (JAK1, JAK2, JAK3, TYK2) activates STAT1 group (STAT1, STAT2, STAT4, STAT5B, STAT6, 117014072 [STAT5A]) and STAT3 by phosphorylation.
  MAPK9 group activates JUN and SMAD4.
  NFATC1 group (NFATC1, NFATC2, NFATC3, NFATC4) induces expression of TNF.
  Calcium cation activates PTK2B.
  PTK2B activates SRC.
  SRC activates GRB2.
  GRB2 activates SOS2/SOS1.
  SOS2/SOS1 activates HRAS group (HRAS, KRAS, NRAS, 117013636 [HRAS]).
  HRAS group activates ARAF/BRAF/RAF1 and MAP3K1.
  ARAF/BRAF/RAF1 activates MAP2K1/MAP2K2 by phosphorylation.
  MAP2K1/MAP2K2 activates MAPK1 by phosphorylation.
  MAPK1 indirectly activates CREB1 group (CREB1, CREB3L4, CREB3L2, CREB3L1, CREB3, CREB3L3, ATF2, ATF4, CREB5, ATF6B) by phosphorylation.
  PRKCA/PRKCB/PRKCG activates ARAF/BRAF/RAF1.
  NFKBIA dissociates from NFKB1/RELA.
  The complex of CREB1 group + ATF2 induces expression of CXCL8/117022489 [IL8] and PCNA/117011942 [PCNA].
  JUN/FOS induces expression of MMP9.
  TLR2 activates the complex of MYD88 + TIRAP.
  The complex of MYD88 + TIRAP activates the complex of IRAK1 + IRAK4.
  The complex of IRAK1 + IRAK4 activates TIRAP.
  NFKB1/RELA induces expression of TNF and IL6.
  IRAK4 activates TLR4 and TRAF6.
  TLR4 activates TICAM2.
  TICAM2 activates TICAM1.
  TICAM1 activates TRAF3.
  TRAF3 activates TBK1.
  TRAF6 activates TAB1.
  TLR3 activates TICAM1.
  MAP3K7 activates CHUK/IKBKB/IKBKG, MAP2K1/MAP2K2, MAP2K3/MAP2K6/117018399 [MAP2K3] and MAP2K4/MAP2K7 by phosphorylation.
  CHUK/IKBKB/IKBKG phosphorylates NFKBIA.
  MAP2K3/MAP2K6/117018399 [MAP2K3] activates MAPK14 group (MAPK14, MAPK13, MAPK11, MAPK12) by phosphorylation.
  MAPK14 group activates MAPK10 group (MAPK9, MAPK10, MAPK8, JUN, 117026302 [JNK]).
  MAP2K1/MAP2K2 activates MAPK14 group and MAPK9 group by phosphorylation.
  MAPK9 group activates SRC.
  MAPK9 group activates MAPK10 group by phosphorylation.
  117032089 [IFNA]/117032090 [IFNA] activates IFNAR1.
  IFNAR1 indirectly activates the complex of STAT1 + STAT2 by phosphorylation.
  The complex of STAT1 + STAT2 induces expression of MYD88.
  RIGI activates MAVS.
  MAVS activates TRAF3.
  IFIH1 activates MAVS.
  The complex of TBK1 + IKBKE activates IRF3/IRF7 by phosphorylation.
  IRF3/IRF7 induces expression of 117032089 [IFNA]/117032090 [IFNA] and IFNB1.

[Genes]
  PIK3CD (117027443): phosphatidylinositol 4,5-bisphosphate 3-kinase catalytic subunit delta isoform isoform X1 [K00922; EC 2.7.1.153]
  PIK3CA (117035064): phosphatidylinositol 4,5-bisphosphate 3-kinase catalytic subunit alpha isoform [K00922; EC 2.7.1.153]
  PIK3CB (117037029): phosphatidylinositol 4,5-bisphosphate 3-kinase catalytic subunit beta isoform [K00922; EC 2.7.1.153]
  MMP9 (117015819): matrix metalloproteinase-9 [K01403; EC 3.4.24.35]
  APAF1 (117029090): apoptotic protease-activating factor 1 [K02084]
  BAD (117030073): bcl2-associated agonist of cell death [K02158]
  BAX (117034548): apoptosis regulator BAX isoform X1 [K02159]
  BCL2 (117011845): apoptosis regulator Bcl-2 [K02161]
  CASP3 (117021507): caspase-3 isoform X1 [K02187; EC 3.4.22.56]
  CDK2 (117029388): cyclin-dependent kinase 2 isoform X1 [K02206; EC 2.7.11.22]
  FADD (117030152): FAS-associated death domain protein [K02373]
  NFKB1 (117022439): nuclear factor NF-kappa-B p105 subunit isoform X1 [K02580]
  PIK3R1 (117024531): phosphatidylinositol 3-kinase regulatory subunit alpha isoform X1 [K02649]
  PIK3R3 (117027160): phosphoinositide-3-kinase regulatory subunit alpha/beta/delta [K02649]
  PIK3R2 (117038261): phosphatidylinositol 3-kinase regulatory subunit beta isoform X1 [K02649]
  PRKCA (117012818): protein kinase C alpha type isoform X1 [K02677; EC 2.7.11.13]
  117013636: GTPase HRas-like [K02833]
  HRAS (117029835): LOW QUALITY PROTEIN: GTPase HRas [K02833]
  SOS2 (117022939): son of sevenless homolog 2 isoform X1 [K03099]
  SOS1 (117032869): son of sevenless homolog 1 isoform X1 [K03099]
  TNF (117020338): tumor necrosis factor [K03156]
  TRAF3 (117023550): TNF receptor-associated factor 3 isoform X1 [K03174]
  TRAF6 (117030261): TNF receptor-associated factor 6 [K03175; EC 2.3.2.27]
  ATP6AP1 (117028408): V-type H+-transporting ATPase S1 subunit [K03662]
  GRB2 (117013296): growth factor receptor-bound protein 2 [K04364]
  BRAF (117018062): serine/threonine-protein kinase B-raf isoform X1 [K04365; EC 2.7.11.1]
  RAF1 (117037259): RAF proto-oncogene serine/threonine-protein kinase isoform X1 [K04366; EC 2.7.11.1]
  MAP2K1 (117022968): dual specificity mitogen-activated protein kinase kinase 1 [K04368; EC 2.7.12.2]
  MAP2K2 (117037633): dual specificity mitogen-activated protein kinase kinase 2 [K04369; EC 2.7.12.2]
  MAPK1 (117017296): mitogen-activated protein kinase 1 [K04371; EC 2.7.11.24]
  ATF4 (117028134): cyclic AMP-dependent transcription factor ATF-4 [K04374]
  ELK1 (117025443): ETS domain-containing protein Elk-1 [K04375]
  MYC (117034063): myc proto-oncogene protein [K04377]
  FOS (117024158): proto-oncogene c-Fos [K04379]
  TGFBR2 (117036921): LOW QUALITY PROTEIN: TGF-beta receptor type-2 [K04388; EC 2.7.11.30]
  FASLG (117014309): tumor necrosis factor ligand superfamily member 6 [K04389]
  FAS (117035725): tumor necrosis factor receptor superfamily member 6 isoform X1 [K04390]
  CASP8 (117025976): caspase-8 [K04398; EC 3.4.22.61]
  CASP9 (117027311): caspase-9 isoform X1 [K04399; EC 3.4.22.62]
  CASP10 (117026299): LOW QUALITY PROTEIN: caspase-10 [K04400; EC 3.4.22.63]
  TAB1 (117029047): TGF-beta-activated kinase 1 and MAP3K7-binding protein 1 isoform X1 [K04403]
  TAB2 (117020204): TGF-beta-activated kinase 1 and MAP3K7-binding protein 2 [K04404]
  MAP3K1 (117025303): mitogen-activated protein kinase kinase kinase 1 isoform X1 [K04416; EC 2.7.11.25]
  MAP3K7 (117020162): mitogen-activated protein kinase kinase kinase 7 isoform X1 [K04427; EC 2.7.11.25]
  MAP2K4 (117013460): dual specificity mitogen-activated protein kinase kinase 4 isoform X1 [K04430; EC 2.7.12.2]
  MAP2K7 (117037761): dual specificity mitogen-activated protein kinase kinase 7 isoform X1 [K04431; EC 2.7.12.2]
  MAP2K3 (117013305): dual specificity mitogen-activated protein kinase kinase 3 isoform X1 [K04432; EC 2.7.12.2]
  117018399: dual specificity mitogen-activated protein kinase kinase 3 [K04432; EC 2.7.12.2]
  MAP2K6 (117013904): dual specificity mitogen-activated protein kinase kinase 6 isoform X1 [K04433; EC 2.7.12.2]
  MAPK9 (117016634): mitogen-activated protein kinase 9 isoform X1 [K04440; EC 2.7.11.24]
  MAPK10 (117022220): mitogen-activated protein kinase 10 isoform X1 [K04440; EC 2.7.11.24]
  117026302: mitogen-activated protein kinase 8-like [K04440; EC 2.7.11.24]
  MAPK8 (117035933): mitogen-activated protein kinase 8 isoform X1 [K04440; EC 2.7.11.24]
  MAPK14 (117016461): mitogen-activated protein kinase 14 isoform X1 [K04441; EC 2.7.11.24]
  MAPK13 (117020595): mitogen-activated protein kinase 13 [K04441; EC 2.7.11.24]
  MAPK11 (117029085): mitogen-activated protein kinase 11 isoform X1 [K04441; EC 2.7.11.24]
  MAPK12 (117029232): mitogen-activated protein kinase 12 isoform X1 [K04441; EC 2.7.11.24]
  NFATC1 (117011750): nuclear factor of activated T-cells, cytoplasmic 1 isoform X1 [K04446]
  JAK2 (117031937): tyrosine-protein kinase JAK2 [K04447; EC 2.7.10.2]
  JUN (117027175): transcription factor AP-1 [K04448]
  ATF2 (117025773): cyclic AMP-dependent transcription factor ATF-2 isoform X1 [K04450]
  TP53 (117013763): cellular tumor antigen p53 [K04451]
  AKT3 (117018458): RAC-gamma serine/threonine-protein kinase isoform X1 [K04456; EC 2.7.11.1]
  AKT1 (117023560): RAC-alpha serine/threonine-protein kinase isoform X1 [K04456; EC 2.7.11.1]
  AKT2 (117035083): RAC-beta serine/threonine-protein kinase [K04456; EC 2.7.11.1]
  CHUK (117036177): inhibitor of nuclear factor kappa-B kinase subunit alpha isoform X1 [K04467; EC 2.7.11.10]
  CREBBP (117019455): CREB-binding protein isoform X1 [K04498; EC 2.3.1.48]
  EP300 (117028155): histone acetyltransferase p300 [K04498; EC 2.3.1.48]
  SMAD4 (117011826): mothers against decapentaplegic homolog 4 [K04501]
  117015163: TGF-beta receptor type-1-like [K04674; EC 2.7.11.30]
  TGFBR1 (117032431): TGF-beta receptor type-1 isoform X1 [K04674; EC 2.7.11.30]
  STAT3 (117013100): signal transducer and activator of transcription 3 isoform X1 [K04692]
  BID (117028334): BH3-interacting domain death agonist [K04726]
  MYD88 (117036629): myeloid differentiation primary response protein MyD88 isoform X1 [K04729]
  IRAK1 (117026337): interleukin-1 receptor-associated kinase 1 isoform X1 [K04730; EC 2.7.11.1]
  IRAK4 (117028994): interleukin-1 receptor-associated kinase 4 [K04733; EC 2.7.11.1]
  NFKBIA (117024116): NF-kappa-B inhibitor alpha [K04734]
  RELA (117030742): transcription factor p65 isoform X1 [K04735]
  117029875: caspase-12-like [K04741; EC 3.4.22.-]
  117011942: LOW QUALITY PROTEIN: proliferating cell nuclear antigen-like [K04802]
  PCNA (117016313): proliferating cell nuclear antigen [K04802]
  IFNAR1 (117035219): interferon alpha/beta receptor 1 isoform X1 [K05130]
  TLR3 (117021687): toll-like receptor 3 isoform X1 [K05401]
  TIRAP (117017715): toll/interleukin-1 receptor domain-containing adapter protein isoform X1 [K05403]
  IL6 (117012414): interleukin-6 [K05405]
  TICAM2 (117024760): TIR domain-containing adapter molecule 2-like [K05409]
  TBK1 (117028150): serine/threonine-protein kinase TBK1 isoform X1 [K05410; EC 2.7.11.10]
  IRF3 (117035039): interferon regulatory factor 3 isoform X1 [K05411]
  117032089: interferon alpha-4-like [K05414]
  117032090: interferon alpha-4-like [K05414]
  IFNB1 (117032413): interferon beta [K05415]
  SRC (117015911): proto-oncogene tyrosine-protein kinase Src isoform X1 [K05704; EC 2.7.10.2]
  TICAM1 (117037587): TIR domain-containing adapter molecule 1 [K05842]
  CREB1 (117025697): cyclic AMP-responsive element-binding protein 1 isoform X1 [K05870]
  PTK2B (117037602): protein-tyrosine kinase 2-beta isoform X1 [K05871; EC 2.7.10.2]
  HSPG2 (117026763): basement membrane-specific heparan sulfate proteoglycan core protein [K06255]
  RB1 (117021434): retinoblastoma-associated protein [K06618]
  E2F3 (117027379): transcription factor E2F3 [K06620]
  CDKN1A (117020319): cyclin-dependent kinase inhibitor 1 [K06625]
  CCNE2 (117033712): LOW QUALITY PROTEIN: G1/S-specific cyclin-E2 [K06626]
  CCNE1 (117034270): G1/S-specific cyclin-E1 isoform X1 [K06626]
  CCNA1 (117021444): cyclin-A1 isoform X1 [K06627]
  CCNA2 (117037817): cyclin-A2 [K06627]
  IKBKB (117021384): inhibitor of nuclear factor kappa-B kinase subunit beta isoform X1 [K07209; EC 2.7.11.10]
  IKBKG (117020791): NF-kappa-B essential modulator isoform X1 [K07210]
  IKBKE (117014466): inhibitor of nuclear factor kappa-B kinase subunit epsilon isoform X1 [K07211; EC 2.7.11.10]
  KRAS (117028978): GTPase KRas isoform X1 [K07827]
  NRAS (117014672): GTPase NRas [K07828]
  BIRC5 (117014004): baculoviral IAP repeat-containing protein 5 [K08731]
  117012310: cytochrome c [K08738]
  117017381: cytochrome c-like [K08738]
  117025500: cytochrome c, testis-specific [K08738]
  117026373: cytochrome c-like [K08738]
  117026697: cytochrome c homolog [K08738]
  117030474: cytochrome c [K08738]
  ARAF (117022263): serine/threonine-protein kinase A-Raf [K08845; EC 2.7.11.1]
  CREB5 (117012438): cyclic AMP-responsive element-binding protein 5 isoform X1 [K09047]
  CREB3L4 (117015251): cyclic AMP-responsive element-binding protein 3-like protein 4 isoform X1 [K09048]
  CREB3L2 (117018063): cyclic AMP-responsive element-binding protein 3-like protein 2 isoform X1 [K09048]
  CREB3L1 (117031331): cyclic AMP-responsive element-binding protein 3-like protein 1 [K09048]
  CREB3 (117031476): cyclic AMP-responsive element-binding protein 3 [K09048]
  CREB3L3 (117037901): cyclic AMP-responsive element-binding protein 3-like protein 3 isoform X1 [K09048]
  ATF6B (117016491): cyclic AMP-dependent transcription factor ATF-6 beta [K09049]
  E2F2 (117027190): transcription factor E2F2 [K09389]
  IRF7 (117030454): interferon regulatory factor 7 isoform X1 [K09447]
  CXCL8 (117022358): interleukin-8 [K10030]
  117022489: C-X-C motif chemokine 15-like [K10030]
  DDB2 (117029994): DNA damage-binding protein 2 [K10140]
  TLR2 (117037546): toll-like receptor 2 [K10159]
  TLR4 (117032253): toll-like receptor 4 [K10160]
  DDB1 (117029867): DNA damage-binding protein 1 [K10610]
  JAK1 (117026596): tyrosine-protein kinase JAK1 [K11217; EC 2.7.10.2]
  JAK3 (117038244): tyrosine-protein kinase JAK3 isoform X1 [K11218; EC 2.7.10.2]
  TYK2 (117038141): non-receptor tyrosine-protein kinase TYK2 isoform X1 [K11219; EC 2.7.10.2]
  STAT1 (117025725): signal transducer and activator of transcription 1-alpha/beta [K11220]
  STAT2 (117028885): signal transducer and activator of transcription 2 [K11221]
  STAT4 (117025897): signal transducer and activator of transcription 4 [K11222]
  117014072: signal transducer and activator of transcription 5A [K11223]
  STAT5B (117014073): signal transducer and activator of transcription 5B [K11224]
  STAT6 (117028404): signal transducer and activator of transcription 6 [K11225]
  DDX3X (117021563): ATP-dependent RNA helicase DDX3X isoform X1 [K11594; EC 5.6.2.7]
  EGR2 (117035958): early growth response protein 2 [K12496]
  EGR3 (117038406): early growth response protein 3 [K12497]
  RIGI (117032444): probable ATP-dependent RNA helicase DDX58 [K12646; EC 5.6.2.6]
  IFIH1 (117026306): interferon-induced helicase C domain-containing protein 1 [K12647; EC 5.6.2.6]
  MAVS (117016019): mitochondrial antiviral-signaling protein [K12648]
  TGFB1 (117035087): transforming growth factor beta-1 proprotein [K13375]
  TGFB2 (117018527): transforming growth factor beta-2 proprotein isoform X1 [K13376]
  TGFB3 (117023034): transforming growth factor beta-3 proprotein [K13377]
  SLC10A1 (117023750): solute carrier family 10 (sodium/bile acid cotransporter), member 1 [K14341]
  VDAC3 (117021686): voltage-dependent anion-selective channel protein 3 isoform X1 [K15041]
  YWHAB (117015612): 14-3-3 protein beta/alpha [K16197]
  YWHAQ (117033201): 14-3-3 protein theta [K16197]
  YWHAZ (117033560): 14-3-3 protein zeta/delta [K16197]
  NFATC2 (117016044): nuclear factor of activated T-cells, cytoplasmic 2 isoform X1 [K17332]
  NFATC3 (117035268): nuclear factor of activated T-cells, cytoplasmic 3 isoform X1 [K17333]
  NFATC4 (117024004): nuclear factor of activated T-cells, cytoplasmic 4 isoform X1 [K17334]
  E2F1 (117016274): transcription factor E2F1 [K17454]
  PRKCB (117019414): protein kinase C beta type isoform X1 [K19662; EC 2.7.11.13]
  PRKCG (117035150): protein kinase C gamma type [K19663; EC 2.7.11.13]
  SMAD3 (117023095): mothers against decapentaplegic homolog 3 isoform X1 [K23605]

Name of this pathway: Hepatitis B - Rhinolophus ferrumequinum (greater horseshoe bat)
KEGG pathway rfq05161
Class: Human Diseases > Infectious disease: viral
